Urea degradation in Streptomyces atratus

Class: Nitrogen metabolism. Proteins placed by automatic annotation (unreviewed entries).

Sub-pathway: CO(2) and NH(3) from urea (urease route)
Step 1 of 1: urease (EC 3.5.1.5). Genes: SAMN02787144_1007102 (A0A1K2AJH5), ureC (SAMN02787144_1007103, A0A1K2AKA9), ureA (SAMN02787144_101049, A0A1K2C4T6), ureB (SAMN02787144_101050, A0A1K2C5C1), SAMN02787144_1015155 (A0A1K2DTN1), ureC (SAMN02787144_1015154, A0A1K2DUE5)
  urea + 2 H2O + H(+) = hydrogencarbonate + 2 NH4(+) [RHEA:20557]
